A KEGG organism pathway
Organism: Methylomonas koyamae (Prokaryotes > Bacteria > other Gammaproteobacteria > Methylomonas)
Projected from a reference pathway through KEGG orthologs, so not all of it need apply to this organism.

Genes:
- MKLM6_2304: hypothetical protein [K10954]

This pathway is Vibrio cholerae infection - Methylomonas koyamae.
KEGG pathway mko05110
Class: Human Diseases > Infectious disease: bacterial
